GDP-L-fucose biosynthesis via de novo pathway in Cellulomonas terrae

Class: Nucleotide-sugar biosynthesis. Proteins placed by automatic annotation (unreviewed entries).

Sub-pathway: GDP-L-fucose from GDP-alpha-D-mannose
Step 2 of 2: GDP-L-fucose synthase (EC 1.1.1.271). Genes: fcl (CTE05_11880, A0A511JI06)
  GDP-beta-L-fucose + NADP(+) = GDP-4-dehydro-alpha-D-rhamnose + NADPH + H(+) [RHEA:18885]
